Organism: Amycolatopsis thermoflava. Proteins placed by automatic annotation (unreviewed entries).

Other members. Genes: EDD35_5449 (A0A3N2H2D2)

Pathway: acetoin degradation (ketone degradation) in Amycolatopsis thermoflava.
